Phytohormone action > cytokinin > conjugation and degradation > UDP-dependent glycosyl transferase
Elaeis guineensis, MapMan bin assignment (PLAZA 5.0)

Identifier: 11.4.3.1
Parent bin: Phytohormone action > cytokinin > conjugation and degradation

Genes assigned to this bin (3):
- p5.00_sc02703_p0002
- p5.00_sc00385_p0015
- p5.00_sc00140_p0018
